L-cysteine biosynthesis in Oceanisphaera avium

Class: Amino-acid biosynthesis. Proteins placed by automatic annotation (unreviewed entries).

Sub-pathway: L-cysteine from L-serine
Step 1 of 2: serine O-acetyltransferase (EC 2.3.1.30). Genes: CBP12_09275 (A0A1Y0CYA9)
  L-serine + acetyl-CoA = O-acetyl-L-serine + CoA [RHEA:24560]
Step 2 of 2: cysteine synthase (EC 2.5.1.47). Genes: CBP12_06955 (A0A1Y0CXA1), CBP12_10590 (A0A1Y0CYX5)
  O-acetyl-L-serine + hydrogen sulfide = L-cysteine + acetate [RHEA:14829]
